Hyaluronan biosynthesis in Pedionomus torquatus

Class: Glycan biosynthesis. Proteins placed by automatic annotation (unreviewed entries).

Member: hyaluronan synthase (EC 2.4.1.212). Genes: Has2 (PEDTOR_R00707, A0A7K6NXW1)
  N-acetyl-beta-D-glucosaminyl-(1->4)-[hyaluronan](n) + UDP-alpha-D-glucuronate = [hyaluronan](n+1) + UDP + H(+) [RHEA:12528]
  [hyaluronan](n) + UDP-N-acetyl-alpha-D-glucosamine = N-acetyl-beta-D-glucosaminyl-(1->4)-[hyaluronan](n) + UDP + H(+) [RHEA:20465]
